Pathway: Pantothenate and CoA biosynthesis - Annamia dubia NIES-4383
KEGG pathway adq00770
Organism: Annamia dubia NIES-4383
The steps and any description are KEGG's general ones. This genome's genes are matched to them by orthology.
Only part of this genome's gene assignments is listed here.
Class: Metabolism > Metabolism of cofactors and vitamins

[Reactions]
* Pyruvate => (S)-2-Acetolactate. (S)-2-Acetolactate + CO2 <=> 2 Pyruvate (R00226, EC 2.2.1.6). Catalysed by acetolactate synthase I/III small subunit: ilvH (Anndu_19540).
